One subsystem of AGORA2 Senegalimassilia anaerobia JC110, a genome-scale metabolic model of Senegalimassilia anaerobia JC110, version 2.01: 9 reactions and 7 genes.

reaction | equation | compartment | EC | gene rule | PMID
5aizc decarboxylase | 5-amino-1-(5-phospho-D-ribosyl)imidazole-4-carboxylate + H+ → 5-amino-1-(5-phospho-D-ribosyl)imidazole + CO2 | cytosol | 4.1.1.21 | (purE and unknown gene) or purE | -
5-Nucleotidase (IMP) | H2O + IMP → Inosine + phosphate | cytosol | 3.1.3.5, 3.1.3.99 | SFHG_RS07660 | -
Purine-Nucleoside Phosphorylase (Inosine) | Inosine + phosphate ⇌ Hypoxanthine + alpha-D-Ribose 1-phosphate | cytosol | 2.4.2.1, 2.4.2.15 | SFHG_RS03630 | -
Purine-Nucleoside Phosphorylase (Deoxyinosine) | Deoxyinosine + phosphate ⇌ 2-Deoxy-D-ribose 1-phosphate + Hypoxanthine | cytosol | 2.4.2.1, 2.4.2.4 | SFHG_RS03630 | -
Purine-Nucleoside Phosphorylase (Deoxyadenosine) | 2-deoxyadenosine + phosphate ⇌ 2-Deoxy-D-ribose 1-phosphate + Adenine | cytosol | 2.4.2.1 | SFHG_RS03630 | -
Purine-Nucleoside Phosphorylase (Deoxyguanosine) | Deoxyguanosine + phosphate ⇌ 2-Deoxy-D-ribose 1-phosphate + Guanine | cytosol | 2.4.2.1, 2.4.2.4 | SFHG_RS03630 | -
Purine-Nucleoside Phosphorylase (Guanosine) | Guanosine + phosphate ⇌ Guanine + alpha-D-Ribose 1-phosphate | cytosol | 2.4.2.1, 2.4.2.15 | SFHG_RS03630 | -
Xanthine phosphoribosyltransferase, reversible | Diphosphate + Xanthosine 5-phosphate ⇌ 5-Phospho-alpha-D-ribose 1-diphosphate + Xanthine | cytosol | 2.4.2.22, 2.4.2.8 | hpt or SFHG_RS00995 | -
Xanthine:NAD+ Oxidoreductase | H2O + NAD+ + Xanthine → H+ + NADH + Urate | cytosol | 1.17.1.4 | SFHG_RS05940 and SFHG_RS02570 and unknown gene | -

Subsystem: Purine catabolism